C1QA: predicted functional interactions
Reactome functional interaction network. Organism: Homo sapiens.

C1QA has a predicted functional interaction (classifier score) with AIF1 (0.91), BTK (0.91), CCR1 (0.88), CCR5 (0.91), CD14 (0.90), CD300LF (0.90), CD33 (0.94), CD86 (0.93), CSF1R (0.90), CYBB (0.88), FCER1G (0.88), FCGR1A (0.88), FCGR2A (0.90), HAVCR2 (0.88), HLA-DPA1 (0.89), HLA-DPB1 (0.90), HLA-DQA1 (0.92), LILRB2 (0.90), LILRB4 (0.92), LY86 (0.89), RNASE6 (0.90), TLR8 (0.94), TNFAIP8L2 (0.90), TYROBP (0.92).